Carbohydrate metabolism > oligosaccharide metabolism > stachyose synthase
Eucalyptus grandis, MapMan bin assignment (PLAZA 5.0)

Identifier: 3.4.3
Parent bin: Carbohydrate metabolism > oligosaccharide metabolism

Genes assigned to this bin (2):
- LOC104456671 (stachyose synthase)
- LOC104426829 (stachyose synthase)
